Pathway: Cobalamin transport and metabolism - Gimesia benthica
KEGG pathway gim04980
Organism: Gimesia benthica (Prokaryotes > Bacteria > Planctomycetota > Gimesia)
Derived from the reference map by orthology, which does not show that the pathway is active here.
Class: Organismal Systems > Digestive system

## Interactions and regulation (reference wiring, genes placed by orthology)
Key: -> activation, -| inhibition, => induced expression, =| repressed expression, --- binding, -+- dissociation, ..> indirect effect, -/- lost interaction, ... state change.
F1728_30230 [MMAB] -> Cob(II)alamin (binding/association)

## Genes
F1728_30230: ATP:cob(I)alamin adenosyltransferase [K00798; EC 2.5.1.17]
metH (F1728_30225): methionine synthase [K00548; EC 2.1.1.13]
